Organism: Oryza sativa ssp. japonica
Source: MapMan bin assignment (PLAZA 5.0)

Adenylate isopentenyltransferase (8):
LOC107275347, LOC107275425, LOC107276332, LOC107277295, LOC107278247, LOC4332870, LOC4334529, LOC4339535

Phosphoribohydrolase (10):
- LOC4331344 (probable cytokinin riboside 5'-monophosphate phosphoribohydrolase LOGL3)
- LOC4339790 (probable cytokinin riboside 5'-monophosphate phosphoribohydrolase LOGL8)
- LOC4348914 (probable cytokinin riboside 5'-monophosphate phosphoribohydrolase LOGL10)
- LOC4327684 (probable cytokinin riboside 5'-monophosphate phosphoribohydrolase LOGL1)
- LOC4336417 (probable cytokinin riboside 5'-monophosphate phosphoribohydrolase LOGL6)
- LOC4347769 (probable cytokinin riboside 5'-monophosphate phosphoribohydrolase LOGL9)
- LOC4334848 (probable cytokinin riboside 5'-monophosphate phosphoribohydrolase LOGL5)
- LOC4339472 (probable cytokinin riboside 5'-monophosphate phosphoribohydrolase LOGL7)
- LOC107275650 (probable cytokinin riboside 5'-monophosphate phosphoribohydrolase LOGL2)
- LOC4324445 (cytokinin riboside 5'-monophosphate phosphoribohydrolase LOG-like)

MapMan bin: Phytohormone action > cytokinin > biosynthesis
Identifier: 11.4.1
Parent bin: Phytohormone action > cytokinin
Child terms with annotated genes: Phytohormone action > cytokinin > biosynthesis > adenylate isopentenyltransferase (8); Phytohormone action > cytokinin > biosynthesis > cytokinin phosphoribohydrolase (10)
